One subsystem of 1776385.3 (emmamglass/ProbioticsAndWomensHealth), a genome-scale metabolic model of Clostridium massiliodielmoense: 4 reactions and 5 genes.
The model file names no subsystems; reactions are grouped by the subsystem or pathway that their identifiers have in BiGG, VMH, KEGG or MetaCyc, so a group may be only a fragment of its pathway.
Identifiers like pam:PANA_1376 are KEGG genes, often of other species, which seem to stand in for this genome's matching genes.

reaction | equation | compartment | EC | gene rule | PMID
alkanesulfonate, reduced-FMN:oxygen oxidoreductase | Alkanesulfonate + FMNH2 + O2 <-> FMN + RCHO + H2O + Sulfite | cytosol | 1.14.14.5 | pam:PANA_1376 | -
Phosphoadenylyl-Sulfate Reductase (Thioredoxin) | 3-phosphoadenylylsulfate + trdrd <-> Adenosine 3-5-bisphosphate + H+ + Sulfite + trdox | cytosol | 1.8.4.8 | mjh:JH146_0515 or mif:Metin_0436 | -
3'-Phospho-5'-Adenylyl Sulfate 3'-Phosphohydrolase | H2O + 3-phosphoadenylylsulfate -> Phosphate + APS | cytosol | 3.1.3.7 | csr:Cspa_c13420 or cno:NT01CX_2134 | -
L-Homocysteine Hydrogen-Sulfide-Lyase (Deaminating; 2-Oxobutanoate-Forming) | H2O + Homocysteine -> NH3 + H+ + 2-Oxobutyrate + H2S | cytosol | 4.4.1.2 | - | -

Genes: pam:PANA_1376, mjh:JH146_0515, mif:Metin_0436, csr:Cspa_c13420, cno:NT01CX_2134

Subsystem: Sulfur metabolism